Organism: Streptomyces cyaneogriseus subsp. noncyanogenus. Proteins placed by automatic annotation (unreviewed entries).

Sub-pathway: (R)-pantoate from 3-methyl-2-oxobutanoate
Step 1 of 2: 3-methyl-2-oxobutanoate hydroxymethyltransferase (EC 2.1.2.11). Genes: panB (TU94_09800, A0A0C5FP95)
  (6R)-5,10-methylene-5,6,7,8-tetrahydrofolate + 3-methyl-2-oxobutanoate + H2O = 2-dehydropantoate + (6S)-5,6,7,8-tetrahydrofolate [RHEA:11824]
Step 2 of 2: 2-dehydropantoate 2-reductase (EC 1.1.1.169). Genes: TU94_10140 (A0A0C5G0Z4)
  (R)-pantoate + NADP(+) = 2-dehydropantoate + NADPH + H(+) [RHEA:16233]

Sub-pathway: beta-alanine from L-aspartate
Step 1 of 1: aspartate 1-decarboxylase (EC 4.1.1.11). Genes: panD (TU94_30210, A0A0C5GKS9)
  L-aspartate + H(+) = beta-alanine + CO2 [RHEA:19497]

Sub-pathway: (R)-pantothenate from (R)-pantoate and beta-alanine
Step 1 of 1: pantoate--beta-alanine ligase (AMP-forming) (EC 6.3.2.1). Genes: panC (TU94_14825, A0A0C5GMD9)
  (R)-pantoate + beta-alanine + ATP = (R)-pantothenate + AMP + diphosphate + H(+) [RHEA:10912]

Pathway: (R)-pantothenate biosynthesis (cofactor biosynthesis) in Streptomyces cyaneogriseus subsp. noncyanogenus.
